D-tagatose 6-phosphate degradation in Brochothrix campestris FSL F6-1037

Class: Carbohydrate metabolism. Proteins placed by automatic annotation (unreviewed entries).

Sub-pathway: D-glyceraldehyde 3-phosphate and glycerone phosphate from D-tagatose 6-phosphate
Step 1 of 2: tagatose-6-phosphate kinase (EC 2.7.1.144). Genes: BCAMP_06750 (W7CT74)
  D-tagatofuranose 6-phosphate + ATP = D-tagatofuranose 1,6-bisphosphate + ADP + H(+) [RHEA:12420]
